Organism: Tarenaya hassleriana
Source: MapMan bin assignment (PLAZA 5.0)

Genes assigned to this bin (2):
- THA.LOC104826524
- THA.LOC104821891

MapMan bin: Protein homeostasis > ubiquitin-proteasome system > ubiquitin-fold protein conjugation > Cullin-based ubiquitylation complexes > CUL3-BTB E3 ubiquitin ligase complexes > BTB/POZ substrate adaptor activities > substate adaptor (BPH1)
Identifier: 19.2.2.8.2.2.5
Parent bin: Protein homeostasis > ubiquitin-proteasome system > ubiquitin-fold protein conjugation > Cullin-based ubiquitylation complexes > CUL3-BTB E3 ubiquitin ligase complexes > BTB/POZ substrate adaptor activities
